A KEGG organism pathway
Organism: Brachybacterium saurashtrense (Prokaryotes > Bacteria > Actinomycetota > Brachybacterium)
Derived from the reference map by orthology, which does not show that the pathway is active here.

Reactions:
* L-Glutamate => L-Glutamyl 5-phosphate. ATP + L-Glutamate <=> ADP + L-Glutamyl 5-phosphate (R00239, EC 2.7.2.11). Catalysed by glutamate 5-kinase: DWV08_06550.
* L-Glutamyl 5-phosphate => L-Glutamate 5-semialdehyde. L-Glutamate 5-semialdehyde + Orthophosphate + NADP+ <=> L-Glutamyl 5-phosphate + NADPH + H+ (R03313, EC 1.2.1.41). Catalysed by glutamate-5-semialdehyde dehydrogenase: DWV08_06545.

Name of this pathway: Carbapenem biosynthesis - Brachybacterium saurashtrense
KEGG pathway bsau00332
Class: Metabolism > Biosynthesis of other secondary metabolites
